Molybdopterin biosynthesis in Deinococcus humi

Class: Cofactor biosynthesis. Proteins placed by automatic annotation (unreviewed entries).

Member: molybdopterin molybdotransferase (EC 2.10.1.1). Genes: HNQ08_000958 (A0A7W8NEK5)
  adenylyl-molybdopterin + molybdate = Mo-molybdopterin + AMP + H(+) [RHEA:35047]
Member: cyclic pyranopterin monophosphate synthase (EC 4.6.1.17). Genes: moaC (HNQ08_000511, A0A7W8NDB0)
  (8S)-3',8-cyclo-7,8-dihydroguanosine 5'-triphosphate = cyclic pyranopterin phosphate + diphosphate [RHEA:49580]
